MapMan bin: Cell wall > cellulose > synthesis > cellulose microfibrils and hemicellulose interaction > CTL-type protein
Species: Arabidopsis thaliana
Database: MapMan bin assignment (Mercator4 X4, Ensembl Plants 39)
Identifier: 21.1.1.2.1
Parent bin: Cell wall > cellulose > synthesis > cellulose microfibrils and hemicellulose interaction

Genes assigned to this bin (2):
- CTL2 (chitinase-like protein)
- POM1 (Chitinase family protein)
